Pathway: Viral life cycle - HIV-1 - Algibacter luteus
KEGG pathway alut03250
Organism: Algibacter luteus (Prokaryotes > Bacteria > Bacteroidota > Algibacter)
The steps and any description are KEGG's general ones. This genome's genes are matched to them by orthology.
Only part of this genome's gene assignments is listed here.
Class: Genetic Information Processing > Information processing in viruses

Genes:
- O5O44_05330: peptidylprolyl isomerase [K03767; EC 5.2.1.8]
- O5O44_12100: peptidylprolyl isomerase [K03767; EC 5.2.1.8]
